Phospholipid metabolism in Altererythrobacter xiamenensis

Class: Lipid metabolism. Proteins placed by automatic annotation (unreviewed entries).

Member: acyl phosphate:glycerol-3-phosphate acyltransferase (EC 2.3.1.275). Genes: plsY (SAMN06297468_2446, A0A1Y6FMR6)
  an acyl phosphate + sn-glycerol 3-phosphate = a 1-acyl-sn-glycero-3-phosphate + phosphate [RHEA:34075]
Member: phosphate acyltransferase (EC 2.3.1.274). Genes: plsX (SAMN06297468_0277, A0A1Y6EER0)
  a fatty acyl-[ACP] + phosphate = an acyl phosphate + holo-[ACP] [RHEA:42292]
